Organism: Microbacterium lacticum. Proteins placed by automatic annotation (unreviewed entries).

Sub-pathway: glycine from L-serine
Step 1 of 1: glycine hydroxymethyltransferase (EC 2.1.2.1). Genes: glyA (FHX68_2987, A0A4Y3UIK5)
  (6R)-5,10-methylene-5,6,7,8-tetrahydrofolate + glycine + H2O = (6S)-5,6,7,8-tetrahydrofolate + L-serine [RHEA:15481]

Pathway: glycine biosynthesis (amino-acid biosynthesis) in Microbacterium lacticum.
